Pathway: Starch and sucrose metabolism - Micromonospora profundi
KEGG pathway mprn00500
Organism: Micromonospora profundi (Prokaryotes > Bacteria > Actinomycetota > Micromonospora)
Derived from the reference map by orthology, which does not show that the pathway is active here.
Only part of this genome's gene assignments is listed here.
Class: Metabolism > Carbohydrate metabolism

## Glycogen biosynthesis, glucose-1P => glycogen/starch (module M00854, complete in this genome)
1) D-Glucose 1-phosphate => UDP-glucose. UTP + D-Glucose 1-phosphate <=> Diphosphate + UDP-glucose (R00289, EC 2.7.7.9). Catalysed by UTP--glucose-1-phosphate uridylyltransferase: Q3V37_03345.
2) UDP-glucose => Amylose. UDP-glucose + Amylose <=> UDP + Amylose (R00292, EC 2.4.1.11). Catalysed by glycogen synthase: Q3V37_17165, Q3V37_20560.
3) From the substrate of step 1: D-Glucose 1-phosphate => ADP-glucose. ATP + D-Glucose 1-phosphate <=> Diphosphate + ADP-glucose (R00948, EC 2.7.7.27). Catalysed by glucose-1-phosphate adenylyltransferase: glgC (Q3V37_27925).
4) ADP-glucose => Amylose. Reaction R02421.
5) Amylose <=> Starch (R02110, EC 2.4.1.18). Catalysed by 1,4-alpha-glucan branching enzyme: glgB (Q3V37_27965).

## Trehalose biosynthesis, D-glucose-1P => trehalose (module M00565, partly present)
1) D-Glucose 1-phosphate => ADP-glucose. Reaction R00948 (glgC), as in step 3 of module M00854.
2) ADP-glucose => Amylose. Reaction R02421.
3) Amylose => Starch. Reaction R02110 (glgB), as in step 5 of module M00854.
4) Starch => Maltodextrin. Starch + n H2O <=> (n+1) Maltodextrin (R11261, EC 3.2.1.68). Catalysed by isoamylase: glgX (Q3V37_20565).
5) Maltodextrin <=> 1-alpha-D-[(1->4)-alpha-D-Glucosyl](n-1)-alpha-D-glucopyranoside (R01824, EC 5.4.99.15). Catalysed by (1->4)-alpha-D-glucan 1-alpha-D-glucosylmutase: treY (Q3V37_20570).
6) 1-alpha-D-[(1->4)-alpha-D-Glucosyl](n-1)-alpha-D-glucopyranoside => alpha,alpha-Trehalose. 1-alpha-D-[(1->4)-alpha-D-Glucosyl](n-1)-alpha-D-glucopyranoside + H2O <=> alpha,alpha-Trehalose + Maltodextrin (R11256, EC 3.2.1.141). Catalysed by maltooligosyltrehalose trehalohydrolase: treZ (Q3V37_20575).

## Further reactions
- Starch => D-Glucose 1-phosphate. Starch + Orthophosphate <=> Amylose + D-Glucose 1-phosphate (R02111, EC 2.4.1.1). Catalysed by 4-alpha-glucanotransferase: malQ (Q3V37_17240).
- D-Glucose 1-phosphate <=> D-Glucose 6-phosphate (R08639, EC 5.4.2.2). Catalysed by phosphoglucomutase: pgm (Q3V37_27920).
- D-Glucose => D-Glucose 6-phosphate. ATP + D-Glucose <=> ADP + D-Glucose 6-phosphate (R00299, EC 2.7.1.2). Catalysed by glucokinase: Q3V37_00375, Q3V37_09090, Q3V37_15620.
- D-Glucose + ADP-glucose => alpha,alpha-Trehalose. ADP-glucose + D-Glucose <=> alpha,alpha-Trehalose + ADP (R08946, EC 2.4.1.245). Catalysed by trehalose synthase: Q3V37_27655.
- D-Glucose + UDP-glucose => alpha,alpha-Trehalose. UDP-glucose + D-Glucose <=> alpha,alpha-Trehalose + UDP (R11306, EC 2.4.1.245). Catalysed by trehalose synthase: Q3V37_27655.
- alpha,alpha-Trehalose => D-Glucose + beta-D-Glucose 1-phosphate. alpha,alpha-Trehalose + Orthophosphate <=> D-Glucose + beta-D-Glucose 1-phosphate (R02727, EC 2.4.1.64). Catalysed by alpha,alpha-trehalose phosphorylase: Q3V37_04520, Q3V37_05780.
- D-Glucose 6-phosphate <=> D-Fructose 6-phosphate (R00771, EC 5.3.1.9). Catalysed by glucose-6-phosphate isomerase: Q3V37_16625; glucose/mannose-6-phosphate isomerase: Q3V37_02080.
- UDP-glucose + D-Glucose 6-phosphate => alpha,alpha'-Trehalose 6-phosphate. UDP-glucose + alpha-D-Glucose 6-phosphate <=> UDP + alpha,alpha'-Trehalose 6-phosphate (R02737, EC 2.4.1.15). Catalysed by trehalose 6-phosphate synthase: Q3V37_13065, Q3V37_15640.
- alpha,alpha'-Trehalose 6-phosphate => alpha,alpha-Trehalose. alpha,alpha'-Trehalose 6-phosphate + H2O <=> alpha,alpha-Trehalose + Orthophosphate (R02778, EC 3.1.3.12). Catalysed by trehalose 6-phosphate phosphatase: otsB (Q3V37_02730).
- D-Glucose 1-phosphate + ADP-glucose => alpha-Maltose 1-phosphate. ADP-glucose + D-Glucose 1-phosphate <=> ADP + alpha-Maltose 1-phosphate (R11530, EC 2.4.1.342). Catalysed by alpha-maltose-1-phosphate synthase: glgA (Q3V37_27930).
- alpha-Maltose 1-phosphate => Amylose. alpha-Maltose 1-phosphate + Amylose(n) <=> Orthophosphate + Amylose(n+2) (R09994, EC 2.4.99.16). Catalysed by starch synthase (maltosyl-transferring): Q3V37_27960.
- Cellulose => Cellobiose. Cellulose + H2O <=> Cellulose + Cellobiose (R02886, EC 3.2.1.91). Catalysed by cellulose 1,4-beta-cellobiosidase: Q3V37_12580.
- Cellobiose => D-Glucose. Cellobiose + H2O <=> 2 D-Glucose (R00306, EC 3.2.1.21). Catalysed by beta-glucosidase: Q3V37_00905; beta-glucosidase: Q3V37_09565, Q3V37_14520, Q3V37_17120, Q3V37_17290, Q3V37_29805.
- Cellulose => Cellodextrin. Cellulose + H2O <=> Cellulose + Cellodextrin (R11307, EC 3.2.1.4). Catalysed by endoglucanase: Q3V37_00785, Q3V37_03915, Q3V37_23760, Q3V37_27520, Q3V37_29765, Q3V37_30455.
- Cellodextrin => Cellobiose + D-Glucose. Cellodextrin + (n-2) H2O <=> (n-2) D-Glucose + Cellobiose (R02887, EC 3.2.1.21). Catalysed by beta-glucosidase: Q3V37_00905; beta-glucosidase: Q3V37_09565, Q3V37_14520, Q3V37_17120, Q3V37_17290, Q3V37_29805.
- Cellodextrin <=> Cellobiose (R11308, EC 3.2.1.4, 3.2.1.91). Catalysed by endoglucanase: Q3V37_00785, Q3V37_03915, Q3V37_23760, Q3V37_27520, Q3V37_29765, Q3V37_30455; cellulose 1,4-beta-cellobiosidase: Q3V37_12580.
- Starch <=> Dextrin + Maltose (R02112, EC 3.2.1.1). Catalysed by alpha-amylase: Q3V37_14300; maltose alpha-D-glucosyltransferase / alpha-amylase: Q3V37_12040.
- Maltose => D-Glucose. Maltose + H2O <=> 2 D-Glucose (R00028, EC 3.2.1.20). Catalysed by alpha-glucosidase: Q3V37_03110, Q3V37_03135, Q3V37_05870, Q3V37_12670.
- Maltose <=> alpha,alpha-Trehalose (R01557, EC 5.4.99.16). Catalysed by maltose alpha-D-glucosyltransferase / alpha-amylase: Q3V37_12040.
- Maltose => D-Glucose + Amylose. Amylose + n D-Glucose <=> n Maltose (R05196, EC 2.4.1.25). Catalysed by 4-alpha-glucanotransferase: malQ.
- Maltodextrin => Maltose. Maltodextrin + H2O <=> Maltose (R11262, EC 3.2.1.1). Catalysed by alpha-amylase: Q3V37_14300; maltose alpha-D-glucosyltransferase / alpha-amylase: Q3V37_12040.
- Sucrose => D-Glucose + D-Fructose. Sucrose + H2O <=> D-Fructose + D-Glucose (R00801, EC 3.2.1.20). Catalysed by alpha-glucosidase: Q3V37_03110, Q3V37_03135, Q3V37_05870, Q3V37_12670.
- D-Fructose => D-Fructose 6-phosphate. ATP + D-Fructose <=> ADP + D-Fructose 6-phosphate (R00760, EC 2.7.1.4). Catalysed by fructokinase: Q3V37_11985, Q3V37_16910.
- beta-D-Glucoside => D-Glucose. beta-D-Glucoside + H2O <=> D-Glucose + ROH (R03527, EC 3.2.1.21). Catalysed by beta-glucosidase: Q3V37_00905; beta-glucosidase: Q3V37_09565, Q3V37_14520, Q3V37_17120, Q3V37_17290, Q3V37_29805.

## Modules complete in this genome
- Glycogen biosynthesis, glucose-1P => glycogen/starch (M00854)
